Fructose and mannose metabolism - Novosphingobium decolorationis
KEGG pathway ndr00051
Organism: Novosphingobium decolorationis (Prokaryotes > Bacteria > Alphaproteobacteria > Novosphingobium)
Projected from a reference pathway through KEGG orthologs, so not all of it need apply to this organism.
Class: Metabolism > Carbohydrate metabolism

## GDP-Man biosynthesis, Fru-6P => GDP-Man (module M01000, complete in this genome)
Step 1: D-Fructose 6-phosphate <=> D-Mannose 6-phosphate. D-Mannose 6-phosphate <=> D-Fructose 6-phosphate (R00772, EC 5.3.1.8). Catalysed by mannose-6-phosphate isomerase: HT578_08305; mannose-1-phosphate guanylyltransferase / mannose-6-phosphate isomerase: HT578_08310.
Step 2: D-Mannose 6-phosphate <=> D-Mannose 1-phosphate (R01818, EC 5.4.2.8). Catalysed by phosphomannomutase: HT578_15480.
Step 3: D-Mannose 1-phosphate => GDP-mannose. GTP + D-Mannose 1-phosphate <=> Diphosphate + GDP-mannose (R00885, EC 2.7.7.13). Catalysed by mannose-1-phosphate guanylyltransferase / mannose-6-phosphate isomerase: HT578_08310.

## GDP-L-Fuc biosynthesis, GDP-Man => GDP-L-Fuc (module M01016, complete in this genome)
Step 1: GDP-mannose => GDP-4-dehydro-6-deoxy-D-mannose. GDP-mannose <=> GDP-4-dehydro-6-deoxy-D-mannose + H2O (R00888, EC 4.2.1.47). Catalysed by GDPmannose 4,6-dehydratase: gmd (HT578_08425).
Step 2: GDP-4-dehydro-6-deoxy-D-mannose => GDP-L-fucose. GDP-L-fucose + NADP+ <=> GDP-4-dehydro-6-deoxy-D-mannose + NADPH + H+ (R05692, EC 1.1.1.271). Catalysed by GDP-L-fucose synthase: HT578_08335.

## Further reactions
- D-Fructose => D-Fructose 6-phosphate. ATP + D-Fructose <=> ADP + D-Fructose 6-phosphate (R00760, EC 2.7.1.4). Catalysed by fructokinase: HT578_05650.
- D-Fructose 6-phosphate => D-Fructose 1,6-bisphosphate. ATP + D-Fructose 6-phosphate <=> ADP + D-Fructose 1,6-bisphosphate (R00756, EC 2.7.1.11). Catalysed by 6-phosphofructokinase 2: HT578_05960.
- D-Fructose 1,6-bisphosphate => D-Fructose 6-phosphate. D-Fructose 1,6-bisphosphate + H2O <=> D-Fructose 6-phosphate + Orthophosphate (R00762, EC 3.1.3.11). Catalysed by fructose-1,6-bisphosphatase II / sedoheptulose-1,7-bisphosphatase: glpX (HT578_15525).
- D-Fructose 1,6-bisphosphate <=> D-Glyceraldehyde 3-phosphate. D-Fructose 1,6-bisphosphate <=> Glycerone phosphate + D-Glyceraldehyde 3-phosphate (R01068, EC 4.1.2.13). Catalysed by fructose-bisphosphate aldolase, class I: HT578_03655.
- D-Glyceraldehyde 3-phosphate <=> Glycerone phosphate (R01015, EC 5.3.1.1). Catalysed by triosephosphate isomerase (TIM): HT578_02795.
- D-Fructose 1-phosphate <=> Glycerone phosphate + D-Glyceraldehyde (R02568, EC 4.1.2.13). Catalysed by fructose-bisphosphate aldolase, class I: HT578_03655.
- D-Mannose => D-Mannose 6-phosphate. Protein N(pi)-phospho-L-histidine + D-Mannose <=> Protein histidine + D-Mannose 6-phosphate (R02630, EC 2.7.1.191). Catalysed by mannose PTS system EIIA component: HT578_03465.
- D-Sorbitol <=> D-Fructose. D-Sorbitol + NAD+ <=> D-Fructose + NADH + H+ (R00875, EC 1.1.1.14). Catalysed by L-iditol 2-dehydrogenase: HT578_13535.
- D-Allose 6-phosphate <=> D-Allulose 6-phosphate (R09030, EC 5.3.1.6). Catalysed by ribose 5-phosphate isomerase B: rpiB (HT578_01135).

## Compounds on the reference map, across all species
D-Fructose 6-phosphate; D-Fructose; GDP-mannose; Glycerone phosphate; D-Glyceraldehyde 3-phosphate; D-Mannose; (S)-Lactate; L-Sorbose; alpha-D-Glucose; D-Mannose 6-phosphate; GDP-L-fucose; D-Fructose 1,6-bisphosphate; Mannitol; (S)-Lactaldehyde; Mannan; L-Rhamnose; D-Glyceraldehyde; D-Mannose 1-phosphate; D-Mannitol 1-phosphate; beta-D-Fructose 2,6-bisphosphate; D-Sorbitol; L-Rhamnulose; GDP-D-mannuronate; L-Fucose; D-Fructose 1-phosphate; Sorbitol 6-phosphate; L-Fuculose 1-phosphate; L-Rhamnulose 1-phosphate; GDP-4-dehydro-6-deoxy-D-mannose; Fructan; D-Allose; L-Fuconate; L-Fuculose; (Alginate)n; L-Rhamnonate; L-Rhamnofuranose; 1,4-beta-D-Mannan; Sorbose 1-phosphate; D-Allose 6-phosphate; GDP-6-deoxy-D-talose; L-Fucose 1-phosphate; L-Rhamnono-1,4-lactone; GDP-6-deoxy-D-mannose; beta-D-Fructose 2-phosphate; 2-Dehydro-3-deoxy-L-fuconate; 2-Dehydro-3-deoxy-L-rhamnonate; (beta-D-Mannuronate)n; Oligouronide with 4-deoxy-alpha-L-erythro-hex-4-enopyranuronosyl group; ADP-mannose; 2-(alpha-D-Mannosyl)-3-phosphoglycerate; 2-O-(alpha-D-Mannosyl)-D-glycerate; L-Fucono-1,5-lactone; D-Allulose 6-phosphate; 2,4-Diketo-3-deoxy-L-fuconate; beta-L-Fucopyranose

## Modules complete in this genome
- GDP-L-Fuc biosynthesis, GDP-Man => GDP-L-Fuc (M01016)
- GDP-Man biosynthesis, Fru-6P => GDP-Man (M01000)

## Related pathways
- Glycolysis / Gluconeogenesis; Galactose metabolism; Ascorbate and aldarate metabolism; Amino sugar and nucleotide sugar metabolism; Pyruvate metabolism
